Phenylalanine, tyrosine and tryptophan biosynthesis - Loxodonta africana (African savanna elephant)
KEGG pathway lav00400
Organism: Loxodonta africana (African savanna elephant) (Eukaryotes > Animals > Mammals > Proboscidea)
The steps and any description are KEGG's general ones. This genome's genes are matched to them by orthology.
Class: Metabolism > Amino acid metabolism

Reactions:
- Phenylpyruvate <=> L-Phenylalanine. L-Phenylalanine + 2-Oxoglutarate <=> Phenylpyruvate + L-Glutamate (R00694, EC 2.6.1.1, 2.6.1.5). Catalysed by tyrosine aminotransferase: TAT (100670549); aspartate aminotransferase, cytoplasmic: GOT1 (100666637), GOT1L1 (100674813); aspartate aminotransferase, mitochondrial: GOT2 (100662129).
- 3-(4-Hydroxyphenyl)pyruvate <=> L-Tyrosine. L-Tyrosine + 2-Oxoglutarate <=> 3-(4-Hydroxyphenyl)pyruvate + L-Glutamate (R00734, EC 2.6.1.1, 2.6.1.5). Catalysed by tyrosine aminotransferase: TAT; aspartate aminotransferase, cytoplasmic: GOT1, GOT1L1; aspartate aminotransferase, mitochondrial: GOT2.
- L-Phenylalanine => Phenylpyruvate. L-Phenylalanine + H2O + Oxygen <=> Phenylpyruvate + Ammonia + Hydrogen peroxide (R00689, EC 1.4.3.2). Catalysed by L-amino-acid oxidase: 100657023, IL4I1 (100665294), 100677374.
- L-Phenylalanine => L-Tyrosine. Tetrahydrobiopterin + L-Phenylalanine + Oxygen <=> Dihydrobiopterin + L-Tyrosine + H2O (R01795, EC 1.14.16.1). Catalysed by phenylalanine-4-hydroxylase: PAH (100665000).
- L-Tyrosine => 3-(4-Hydroxyphenyl)pyruvate. L-Tyrosine + H2O + Oxygen <=> 3-(4-Hydroxyphenyl)pyruvate + Ammonia + Hydrogen peroxide (R00729, EC 1.4.3.2). Catalysed by L-amino-acid oxidase: 100657023, IL4I1, 100677374.
